Pyridoxine 5'-phosphate biosynthesis in Oryzomonas rubra

Class: Cofactor biosynthesis. Proteins placed by automatic annotation (unreviewed entries).

Sub-pathway: pyridoxine 5'-phosphate from D-erythrose 4-phosphate
Step 4 of 5: 4-hydroxythreonine-4-phosphate dehydrogenase (EC 1.1.1.262). Genes: pdxA (ET418_11025, A0A5A9XG89)
  4-(phosphooxy)-L-threonine + NAD(+) = 3-amino-2-oxopropyl phosphate + CO2 + NADH [RHEA:32275]
Step 5 of 5: pyridoxine 5'-phosphate synthase (EC 2.6.99.2). Genes: pdxJ (ET418_02375, A0A5A9XQG2)
  3-amino-2-oxopropyl phosphate + 1-deoxy-D-xylulose 5-phosphate = pyridoxine 5'-phosphate + phosphate + 2 H2O + H(+) [RHEA:15265]
